AMP biosynthesis via de novo pathway in Streptomyces angustmyceticus

Class: Purine metabolism. Proteins placed by automatic annotation (unreviewed entries).

Sub-pathway: AMP from IMP
Step 1 of 2: adenylosuccinate synthase (EC 6.3.4.4). Genes: purA (San01_43170, A0A5J4LJX6)
  IMP + L-aspartate + GTP = N(6)-(1,2-dicarboxyethyl)-AMP + GDP + phosphate + 2 H(+) [RHEA:15753]
Step 2 of 2: adenylosuccinate lyase (EC 4.3.2.2). Genes: San01_04630 (A0A5J4L9J1)
  N(6)-(1,2-dicarboxyethyl)-AMP = fumarate + AMP [RHEA:16853]
  (2S)-2-[5-amino-1-(5-phospho-beta-D-ribosyl)imidazole-4-carboxamido]succinate = 5-amino-1-(5-phospho-beta-D-ribosyl)imidazole-4-carboxamide + fumarate [RHEA:23920]
